A KEGG organism pathway
Organism: Massilia litorea (Prokaryotes > Bacteria > Betaproteobacteria > Massilia)
The steps and any description are KEGG's general ones. This genome's genes are matched to them by orthology.

Reactions:
L-Asparagine => L-Aspartate. L-Asparagine + H2O <=> L-Aspartate + Ammonia (R00485, EC 3.5.1.1). Catalysed by L-asparaginase: LPB04_05005; L-asparaginase / beta-aspartyl-peptidase: LPB04_18350.
3-Cyano-L-alanine => gamma-Glutamyl-beta-cyanoalanine. 3-Cyano-L-alanine + L-Glutamate <=> gamma-Glutamyl-beta-cyanoalanine + H2O (R03970, EC 2.3.2.2). Catalysed by gamma-glutamyltranspeptidase / glutathione hydrolase: ggt (LPB04_01245), ggt (LPB04_22255).
3-Aminopropiononitrile => gamma-Glutamyl-beta-aminopropiononitrile. 3-Aminopropiononitrile + L-Glutamate <=> gamma-Glutamyl-beta-aminopropiononitrile + H2O (R03971, EC 2.3.2.2). Catalysed by gamma-glutamyltranspeptidase / glutathione hydrolase: ggt.
Glycine <=> L-Serine. 5,10-Methylenetetrahydrofolate + Glycine + H2O <=> Tetrahydrofolate + L-Serine (R00945, EC 2.1.2.1). Catalysed by glycine hydroxymethyltransferase: LPB04_21655.

The pathway described above: Cyanoamino acid metabolism - Massilia litorea
KEGG pathway mlir00460
Class: Metabolism > Metabolism of other amino acids
